Isopentenyl diphosphate biosynthesis via DXP pathway in Actinomadura syzygii

Class: Isoprenoid biosynthesis. Proteins placed by automatic annotation (unreviewed entries).

Sub-pathway: isopentenyl diphosphate from 1-deoxy-D-xylulose 5-phosphate
Step 1 of 6: 1-deoxy-D-xylulose-5-phosphate reductoisomerase (EC 1.1.1.267). Genes: dxr (FXF65_27025, A0A5D0U297)
  2-C-methyl-D-erythritol 4-phosphate + NADP(+) = 1-deoxy-D-xylulose 5-phosphate + NADPH + H(+) [RHEA:13717]
Step 2 of 6: 2-C-methyl-D-erythritol 4-phosphate cytidylyltransferase (EC 2.7.7.60). Genes: ispD (FXF65_34375, A0A5D0TWX6)
  2-C-methyl-D-erythritol 4-phosphate + CTP + H(+) = 4-CDP-2-C-methyl-D-erythritol + diphosphate [RHEA:13429]
Step 3 of 6: 4-(cytidine 5'-diphospho)-2-C-methyl-D-erythritol kinase (EC 2.7.1.148). Genes: ispE (FXF65_22875, A0A5D0U454)
  4-CDP-2-C-methyl-D-erythritol + ATP = 4-CDP-2-C-methyl-D-erythritol 2-phosphate + ADP + H(+) [RHEA:18437]
Step 4 of 6: 2-C-methyl-D-erythritol 2,4-cyclodiphosphate synthase (EC 4.6.1.12). Genes: ispF (FXF65_40920, A0A5D0TQ08)
  4-CDP-2-C-methyl-D-erythritol 2-phosphate = 2-C-methyl-D-erythritol 2,4-cyclic diphosphate + CMP [RHEA:23864]
Step 5 of 6: (E)-4-hydroxy-3-methylbut-2-enyl-diphosphate synthase (flavodoxin) (EC 1.17.7.3). Genes: ispG (FXF65_27015, A0A5D0U013)
  (2E)-4-hydroxy-3-methylbut-2-enyl diphosphate + oxidized [flavodoxin] + H2O + 2 H(+) = 2-C-methyl-D-erythritol 2,4-cyclic diphosphate + reduced [flavodoxin] [RHEA:43604]
Step 6 of 6: 4-hydroxy-3-methylbut-2-enyl diphosphate reductase (EC 1.17.7.4). Genes: ispH (FXF65_18355, A0A5D0U5G0)
  isopentenyl diphosphate + 2 oxidized [2Fe-2S]-[ferredoxin] + H2O = (2E)-4-hydroxy-3-methylbut-2-enyl diphosphate + 2 reduced [2Fe-2S]-[ferredoxin] + 2 H(+) [RHEA:24488]
  dimethylallyl diphosphate + 2 oxidized [2Fe-2S]-[ferredoxin] + H2O = (2E)-4-hydroxy-3-methylbut-2-enyl diphosphate + 2 reduced [2Fe-2S]-[ferredoxin] + 2 H(+) [RHEA:24825]
